Organism: Corynebacterium marinum DSM 44953. Proteins placed by automatic annotation (unreviewed entries).

Other members. Genes: pmt (B840_03500, A0A0B6TUC2)

Pathway: protein glycosylation (protein modification) in Corynebacterium marinum DSM 44953.
